Amino acid metabolism > shikimate group amino acid biosynthesis > phenylalanine and tyrosine > chorismate mutase
Spirodela polyrhiza, MapMan bin assignment (MapMan store resource 545)

Identifier: 4.5.2.1
Parent bin: Amino acid metabolism > shikimate group amino acid biosynthesis > phenylalanine and tyrosine

Genes assigned to this bin (3):
- spipo2g0092500
- spipo3g0106000
- spipo5g0011200
